LPS core biosynthesis in Rhizobium favelukesii

Class: Bacterial outer membrane biogenesis. Proteins placed by automatic annotation (unreviewed entries).

Member: lipid IVA 3-deoxy-D-manno-octulosonic acid transferase (EC 2.4.99.12). Genes: kdtA (LPU83_0954, W6R8C4)
  lipid IVA (E. coli) + CMP-3-deoxy-beta-D-manno-octulosonate = alpha-Kdo-(2->6)-lipid IVA (E. coli) + CMP + H(+) [RHEA:28066]
